Tetrahydrobiopterin biosynthesis in Probosciger aterrimus

Class: Cofactor biosynthesis. Proteins placed by automatic annotation (unreviewed entries).

Other members. Genes: Pts (PROATE_R00483, A0A7K5FPH8)
